# C5-Branched dibasic acid metabolism - Halorussus limi
KEGG pathway halx00660
Organism: Halorussus limi (Prokaryotes > Archaea > Methanobacteriota > Halorussus)
Derived from the reference map by orthology, which does not show that the pathway is active here.
Class: Metabolism > Carbohydrate metabolism

Isoleucine biosynthesis, pyruvate => 2-oxobutanoate (module M00535, complete in this genome)
1. Pyruvate => (R)-2-Methylmalate. Acetyl-CoA + Pyruvate + H2O <=> (R)-2-Methylmalate + CoA (R07399, EC 2.3.3.21). Catalysed by (R)-citramalate synthase: M0R89_10225.
2. (R)-2-Methylmalate <=> 2-Methylmaleate. (R)-2-Methylmalate <=> 2-Methylmaleate + H2O (R03896, EC 4.2.1.35). Catalysed by 3-isopropylmalate/(R)-2-methylmalate dehydratase large subunit: leuC (M0R89_16850); 3-isopropylmalate/(R)-2-methylmalate dehydratase small subunit: leuD (M0R89_16855).
3. 2-Methylmaleate <=> D-erythro-3-Methylmalate. 2-Methylmaleate + H2O <=> D-erythro-3-Methylmalate (R03898, EC 4.2.1.35). Catalysed by 3-isopropylmalate/(R)-2-methylmalate dehydratase large subunit: leuC; 3-isopropylmalate/(R)-2-methylmalate dehydratase small subunit: leuD.
4. D-erythro-3-Methylmalate <=> 2-Oxobutanoate. 2-Oxobutanoate + CO2 + NADH + H+ <=> D-erythro-3-Methylmalate + NAD+ (R00994, EC 1.1.1.85). Catalysed by 3-isopropylmalate dehydrogenase: M0R89_16860.

Further reactions
* Pyruvate => (S)-2-Acetolactate. (S)-2-Acetolactate + CO2 <=> 2 Pyruvate (R00226, EC 2.2.1.6). Catalysed by acetolactate synthase I/II/III large subunit: ilvB (M0R89_16830), M0R89_18695, M0R89_19470; acetolactate synthase I/III small subunit: ilvN (M0R89_16835).
* L-threo-3-Methylaspartate <=> L-Glutamate (R00262, EC 5.4.99.1). Catalysed by methylaspartate mutase sigma subunit: glmS (M0R89_18070); methylaspartate mutase epsilon subunit: M0R89_18075.
* Propanoyl-CoA + Glyoxylate <=> L-erythro-3-Methylmalyl-CoA (R00934, EC 4.1.3.24). Catalysed by beta-methylmalyl-CoA/(S)-malyl-CoA lyase: M0R89_18090.
* L-erythro-3-Methylmalyl-CoA <=> 2-Methylfumaryl-CoA. L-erythro-3-Methylmalyl-CoA <=> 2-Methylfumaryl-CoA + H2O (R05076, EC 4.2.1.148). Catalysed by 2-methylfumaryl-CoA hydratase: M0R89_18085.
* Itaconate <=> Itaconyl-CoA. ATP + Itaconate + CoA <=> ADP + Orthophosphate + Itaconyl-CoA (R02404, EC 6.2.1.5). Catalysed by succinyl-CoA synthetase alpha subunit: sucD (M0R89_00690); succinyl-CoA synthetase beta subunit: sucC (M0R89_00695).
* (3S)-Citramalyl-CoA <=> Itaconyl-CoA. (3S)-Citramalyl-CoA <=> Itaconyl-CoA + H2O (R02491, EC 4.2.1.56). Catalysed by itaconyl-CoA hydratase: M0R89_21420.
* L-threo-3-Methylaspartate => Mesaconate. L-threo-3-Methylaspartate <=> Mesaconate + Ammonia (R03696, EC 4.3.1.2). Catalysed by methylaspartate ammonia-lyase: M0R89_18080.

Modules complete in this genome
* Isoleucine biosynthesis, pyruvate => 2-oxobutanoate (M00535)
